Ubiquinone biosynthesis in Fusarium oxysporum f. sp. raphani 54005

Class: Cofactor biosynthesis. Proteins placed by automatic annotation (unreviewed entries).

Member: 2-methoxy-6-polyprenyl-1,4-benzoquinol methylase (EC 2.1.1.201). Genes: COQ5 (FOQG_08655, X0CA97)
  a 2-methoxy-6-(all-trans-polyprenyl)benzene-1,4-diol + S-adenosyl-L-methionine = a 5-methoxy-2-methyl-3-(all-trans-polyprenyl)benzene-1,4-diol + S-adenosyl-L-homocysteine + H(+) [RHEA:28286]
Member: 3-demethylubiquinol 3-O-methyltransferase (EC 2.1.1.64); polyprenyldihydroxybenzoate methyltransferase (EC 2.1.1.114). Genes: COQ3 (FOQG_01577, X0D5H2)
  a 3-demethylubiquinol + S-adenosyl-L-methionine = a ubiquinol + S-adenosyl-L-homocysteine + H(+) [RHEA:44380]
  a 3-demethylubiquinone + S-adenosyl-L-methionine = a ubiquinone + S-adenosyl-L-homocysteine [RHEA:81215]
  a 3,4-dihydroxy-5-(all-trans-polyprenyl)benzoate + S-adenosyl-L-methionine = a 4-hydroxy-3-methoxy-5-(all-trans-polyprenyl)benzoate + S-adenosyl-L-homocysteine + H(+) [RHEA:44452]
Member: 4-hydroxybenzoate polyprenyltransferase (EC 2.5.1.39). Genes: FOQG_05150 (X0CPW3)
  an all-trans-polyprenyl diphosphate + 4-hydroxybenzoate = a 4-hydroxy-3-(all-trans-polyprenyl)benzoate + diphosphate [RHEA:44504]
Member: 3-demethoxyubiquinol 3-hydroxylase (EC 1.14.99.60). Genes: COQ7 (FOQG_06692, X0D9K2)
  a 5-methoxy-2-methyl-3-(all-trans-polyprenyl)benzene-1,4-diol + AH2 + O2 = a 3-demethylubiquinol + A + H2O [RHEA:50908]
Member: 4-hydroxy-3-methoxy-5-polyprenylbenzoate decarboxylase (EC 4.1.1.130). Genes: COQ4 (FOQG_01177, X0D3S2)
  a 4-hydroxy-3-methoxy-5-(all-trans-polyprenyl)benzoate + H(+) = a 2-methoxy-6-(all-trans-polyprenyl)phenol + CO2 [RHEA:81179]
Member: 4-hydroxy-3-polyprenylbenzoate 5-hydroxylase (EC 1.14.15.45); 2-methoxy-6-polyprenylphenol 4-hydroxylase (EC 1.14.15.46). Genes: COQ6 (FOQG_09513, X0C763)
  a 4-hydroxy-3-(all-trans-polyprenyl)benzoate + 2 reduced [2Fe-2S]-[ferredoxin] + O2 + 2 H(+) = a 3,4-dihydroxy-5-(all-trans-polyprenyl)benzoate + 2 oxidized [2Fe-2S]-[ferredoxin] + H2O [RHEA:81195]
  a 2-methoxy-6-(all-trans-polyprenyl)phenol + 2 reduced [2Fe-2S]-[ferredoxin] + O2 + 2 H(+) = a 2-methoxy-6-(all-trans-polyprenyl)benzene-1,4-diol + 2 oxidized [2Fe-2S]-[ferredoxin] + H2O [RHEA:81183]
Other members. Genes: FOQG_02816 (X0CTH5)
